Protein lipoylation via exogenous pathway in Cutaneotrichosporon oleaginosum

Class: Protein modification. Proteins placed by automatic annotation (unreviewed entries).

Other members. Genes: CC85DRAFT_284689 (A0A0J0XQH1)
